Complex: Predicted complex FKRP-NRAS-SERINC2
Organism: Homo sapiens
Complex Portal accession: CPX-19996

Components:
NRAS (GTPase NRas, UniProt P01111)
SERINC2 (Serine incorporator 2, UniProt Q96SA4)
FKRP (Ribitol 5-phosphate transferase FKRP, UniProt Q9H9S5)

hu.MAP: huMAP3_06626.1
Evidence: machine learning method evidence used in automatic assertion (ECO:0008004)